ecYeastGEM (ecModels, model): Fatty acid metabolism (part 2 of 2)
Organism: Saccharomyces cerevisiae S288C
195 reactions and 24 genes.

reaction | equation | compartment | EC | gene rule | PMID
B-hydroxyacyl-CoA dehydratase (trans-hexacos-2-enoyl-CoA) (reversible) (No1) | H2O [endoplasmic reticulum membrane] + trans-hexacos-2-enoyl-CoA [endoplasmic reticulum membrane] + 2.9551e-10 prot_P40857 [cytoplasm] => (S)-3-hydroxyhexacosanoyl-CoA [endoplasmic reticulum membrane] | several | - | PHS1 | -
elongase II or III (3-oxotetracosanoyl-CoA) (No2) | 0.00010288 prot_P40319 [cytoplasm] + pmet_r_2159 [endoplasmic reticulum membrane] => carbon dioxide [endoplasmic reticulum membrane] + coenzyme A [endoplasmic reticulum membrane] + 3-oxotetracosanoyl-CoA [endoplasmic reticulum membrane] | several | - | ELO3 | -
B-hydroxyacyl-CoA dehydratase (trans-docos-2-enoyl-CoA) (reversible) (No1) | H2O [endoplasmic reticulum membrane] + trans-docos-2-enoyl-CoA [endoplasmic reticulum membrane] + 2.9551e-10 prot_P40857 [cytoplasm] => 3-hydroxydocosanoyl-CoA [endoplasmic reticulum membrane] | several | - | PHS1 | -
elongase II or III (3-oxodocosanoyl-CoA) (No2) | 0.00010288 prot_P40319 [cytoplasm] + pmet_r_2158 [endoplasmic reticulum membrane] => carbon dioxide [endoplasmic reticulum membrane] + coenzyme A [endoplasmic reticulum membrane] + 3-oxodocosanoyl-CoA [endoplasmic reticulum membrane] | several | - | ELO3 | -
B-hydroxyacyl-CoA dehydratase (trans-icos-2-enoyl-CoA) (reversible) (No1) | H2O [endoplasmic reticulum membrane] + trans-icos-2-enoyl-CoA [endoplasmic reticulum membrane] + 2.9551e-10 prot_P40857 [cytoplasm] => 3-hydroxyicosanoyl-CoA [endoplasmic reticulum membrane] | several | - | PHS1 | -
elongase II or III (3-oxoicosanoyl-CoA) (No2) | pmet_r_2157 [endoplasmic reticulum membrane] + 0.00010288 prot_P40319 [cytoplasm] => carbon dioxide [endoplasmic reticulum membrane] + coenzyme A [endoplasmic reticulum membrane] + 3-oxoicosanoyl-CoA [endoplasmic reticulum membrane] | several | - | ELO3 | -
stearoyl-CoA desaturase (n-C18:0CoA -> n-C18:1CoA), ER membrane (No1) | H+ [endoplasmic reticulum membrane] + stearoyl-CoA [endoplasmic reticulum membrane] + oxygen [endoplasmic reticulum membrane] + NADH [endoplasmic reticulum membrane] + 0.00079365 prot_P21147 [cytoplasm] => 2 H2O [endoplasmic reticulum membrane] + NAD [endoplasmic reticulum membrane] + oleoyl-CoA [endoplasmic reticulum membrane] | several | - | OLE1 | -
fatty-acid--CoA ligase (octadecenoate), ER membrane (reversible) (arm) | oleoyl-CoA + AMP + diphosphate => pmet_r_2199_REV | endoplasmic reticulum membrane | - | FAA4 or FAA1 | -
fatty-acid--CoA ligase (octadecenoate), ER membrane (reversible) (No1) | 0.00079271 prot_P47912 [cytoplasm] + pmet_r_2199_REV [endoplasmic reticulum membrane] => coenzyme A [endoplasmic reticulum membrane] + ATP [endoplasmic reticulum membrane] + oleate [endoplasmic reticulum membrane] | several | - | FAA4 | -
fatty-acid--CoA ligase (octadecenoate), ER membrane (arm) | coenzyme A + ATP + oleate => pmet_r_2199 | endoplasmic reticulum membrane | - | FAA4 or FAA1 | -
fatty-acid--CoA ligase (octadecenoate), ER membrane (No1) | 0.0095785 prot_P47912 [cytoplasm] + pmet_r_2199 [endoplasmic reticulum membrane] => oleoyl-CoA [endoplasmic reticulum membrane] + AMP [endoplasmic reticulum membrane] + diphosphate [endoplasmic reticulum membrane] | several | - | FAA4 | -
fatty-acid--CoA ligase (octadecenoate), ER membrane (No2) | 0.0095785 prot_P30624 [cytoplasm] + pmet_r_2199 [endoplasmic reticulum membrane] => oleoyl-CoA [endoplasmic reticulum membrane] + AMP [endoplasmic reticulum membrane] + diphosphate [endoplasmic reticulum membrane] | several | - | FAA1 | -
fatty-acid--CoA ligase (octadecenoate), ER membrane (reversible) (No2) | 0.00079271 prot_P30624 [cytoplasm] + pmet_r_2199_REV [endoplasmic reticulum membrane] => coenzyme A [endoplasmic reticulum membrane] + ATP [endoplasmic reticulum membrane] + oleate [endoplasmic reticulum membrane] | several | - | FAA1 | -
fatty-acid--CoA ligase (octadecanoate), ER membrane (reversible) (arm) | stearoyl-CoA + AMP + diphosphate => pmet_r_2198_REV | endoplasmic reticulum membrane | - | FAA4 or FAA1 | -
fatty-acid--CoA ligase (octadecanoate), ER membrane (reversible) (No1) | 0.00079271 prot_P47912 [cytoplasm] + pmet_r_2198_REV [endoplasmic reticulum membrane] => coenzyme A [endoplasmic reticulum membrane] + ATP [endoplasmic reticulum membrane] + stearate [endoplasmic reticulum membrane] | several | - | FAA4 | -
fatty-acid--CoA ligase (octadecanoate), ER membrane (arm) | coenzyme A + ATP + stearate => pmet_r_2198 | endoplasmic reticulum membrane | - | FAA4 or FAA1 | -
fatty-acid--CoA ligase (octadecanoate), ER membrane (No1) | 0.0095785 prot_P47912 [cytoplasm] + pmet_r_2198 [endoplasmic reticulum membrane] => stearoyl-CoA [endoplasmic reticulum membrane] + AMP [endoplasmic reticulum membrane] + diphosphate [endoplasmic reticulum membrane] | several | - | FAA4 | -
fatty-acid--CoA ligase (octadecanoate), ER membrane (No2) | 0.0095785 prot_P30624 [cytoplasm] + pmet_r_2198 [endoplasmic reticulum membrane] => stearoyl-CoA [endoplasmic reticulum membrane] + AMP [endoplasmic reticulum membrane] + diphosphate [endoplasmic reticulum membrane] | several | - | FAA1 | -
fatty-acid--CoA ligase (octadecanoate), ER membrane (reversible) (No2) | 0.00079271 prot_P30624 [cytoplasm] + pmet_r_2198_REV [endoplasmic reticulum membrane] => coenzyme A [endoplasmic reticulum membrane] + ATP [endoplasmic reticulum membrane] + stearate [endoplasmic reticulum membrane] | several | - | FAA1 | -
B-hydroxyacyl-CoA dehydratase (trans-octadec-2-enoyl-CoA) (reversible) (No1) | H2O [endoplasmic reticulum membrane] + trans-octadec-2-enoyl-CoA [endoplasmic reticulum membrane] + 2.9551e-10 prot_P40857 [cytoplasm] => 3-hydroxyoctadecanoyl-CoA [endoplasmic reticulum membrane] | several | - | PHS1 | -
palmitoyl-CoA desaturase (n-C16:0CoA -> n-C16:1CoA), ER membrane (No1) | H+ [endoplasmic reticulum membrane] + palmitoyl-CoA [endoplasmic reticulum membrane] + oxygen [endoplasmic reticulum membrane] + NADH [endoplasmic reticulum membrane] + 0.00055556 prot_P21147 [cytoplasm] => 2 H2O [endoplasmic reticulum membrane] + palmitoleoyl-CoA(4-) [endoplasmic reticulum membrane] + NAD [endoplasmic reticulum membrane] | several | - | OLE1 | -
fatty-acid--CoA ligase (hexadecenoate), ER membrane (reversible) (arm) | palmitoleoyl-CoA(4-) + AMP + diphosphate => pmet_r_2197_REV | endoplasmic reticulum membrane | - | FAA4 or FAA1 | -
fatty-acid--CoA ligase (hexadecenoate), ER membrane (reversible) (No1) | 0.00079271 prot_P47912 [cytoplasm] + pmet_r_2197_REV [endoplasmic reticulum membrane] => coenzyme A [endoplasmic reticulum membrane] + ATP [endoplasmic reticulum membrane] + palmitoleate [endoplasmic reticulum membrane] | several | - | FAA4 | -
fatty-acid--CoA ligase (hexadecenoate), ER membrane (arm) | coenzyme A + ATP + palmitoleate => pmet_r_2197 | endoplasmic reticulum membrane | - | FAA4 or FAA1 | -
fatty-acid--CoA ligase (hexadecenoate), ER membrane (No1) | 0.0095785 prot_P47912 [cytoplasm] + pmet_r_2197 [endoplasmic reticulum membrane] => palmitoleoyl-CoA(4-) [endoplasmic reticulum membrane] + AMP [endoplasmic reticulum membrane] + diphosphate [endoplasmic reticulum membrane] | several | - | FAA4 | -
fatty-acid--CoA ligase (hexadecenoate), ER membrane (No2) | 0.0095785 prot_P30624 [cytoplasm] + pmet_r_2197 [endoplasmic reticulum membrane] => palmitoleoyl-CoA(4-) [endoplasmic reticulum membrane] + AMP [endoplasmic reticulum membrane] + diphosphate [endoplasmic reticulum membrane] | several | - | FAA1 | -
fatty-acid--CoA ligase (hexadecenoate), ER membrane (reversible) (No2) | 0.00079271 prot_P30624 [cytoplasm] + pmet_r_2197_REV [endoplasmic reticulum membrane] => coenzyme A [endoplasmic reticulum membrane] + ATP [endoplasmic reticulum membrane] + palmitoleate [endoplasmic reticulum membrane] | several | - | FAA1 | -
fatty-acid--CoA ligase (hexadecanoate), ER membrane (reversible) (arm) | palmitoyl-CoA + AMP + diphosphate => pmet_r_2196_REV | endoplasmic reticulum membrane | - | FAA4 or FAA1 | -
fatty-acid--CoA ligase (hexadecanoate), ER membrane (reversible) (No1) | 0.00079271 prot_P47912 [cytoplasm] + pmet_r_2196_REV [endoplasmic reticulum membrane] => coenzyme A [endoplasmic reticulum membrane] + ATP [endoplasmic reticulum membrane] + palmitate [endoplasmic reticulum membrane] | several | - | FAA4 | -
fatty-acid--CoA ligase (hexadecanoate), ER membrane (arm) | coenzyme A + ATP + palmitate => pmet_r_2196 | endoplasmic reticulum membrane | - | FAA4 or FAA1 | -
fatty-acid--CoA ligase (hexadecanoate), ER membrane (No1) | 0.0095785 prot_P47912 [cytoplasm] + pmet_r_2196 [endoplasmic reticulum membrane] => palmitoyl-CoA [endoplasmic reticulum membrane] + AMP [endoplasmic reticulum membrane] + diphosphate [endoplasmic reticulum membrane] | several | - | FAA4 | -
fatty-acid--CoA ligase (hexadecanoate), ER membrane (No2) | 0.0095785 prot_P30624 [cytoplasm] + pmet_r_2196 [endoplasmic reticulum membrane] => palmitoyl-CoA [endoplasmic reticulum membrane] + AMP [endoplasmic reticulum membrane] + diphosphate [endoplasmic reticulum membrane] | several | - | FAA1 | -
fatty-acid--CoA ligase (hexadecanoate), ER membrane (reversible) (No2) | 0.00079271 prot_P30624 [cytoplasm] + pmet_r_2196_REV [endoplasmic reticulum membrane] => coenzyme A [endoplasmic reticulum membrane] + ATP [endoplasmic reticulum membrane] + palmitate [endoplasmic reticulum membrane] | several | - | FAA1 | -
B-hydroxyacyl-CoA dehydratase (trans-hexadec-2-enoyl-CoA) (reversible) (No1) | H2O [endoplasmic reticulum membrane] + trans-hexadec-2-enoyl-CoA [endoplasmic reticulum membrane] + 2.9551e-10 prot_P40857 [cytoplasm] => (S)-3-hydroxypalmitoyl-CoA [endoplasmic reticulum membrane] | several | - | PHS1 | -
fatty-acid--CoA ligase (tetradecanoate), ER membrane (reversible) (arm) | myristoyl-CoA + AMP + diphosphate => pmet_r_2195_REV | endoplasmic reticulum membrane | - | FAA4 or FAA1 | -
fatty-acid--CoA ligase (tetradecanoate), ER membrane (reversible) (No1) | 0.00079271 prot_P47912 [cytoplasm] + pmet_r_2195_REV [endoplasmic reticulum membrane] => coenzyme A [endoplasmic reticulum membrane] + ATP [endoplasmic reticulum membrane] + myristate [endoplasmic reticulum membrane] | several | - | FAA4 | -
fatty-acid--CoA ligase (tetradecanoate), ER membrane (arm) | coenzyme A + ATP + myristate => pmet_r_2195 | endoplasmic reticulum membrane | - | FAA4 or FAA1 | -
fatty-acid--CoA ligase (tetradecanoate), ER membrane (No1) | pmet_r_2195 [endoplasmic reticulum membrane] + 0.0095785 prot_P47912 [cytoplasm] => myristoyl-CoA [endoplasmic reticulum membrane] + AMP [endoplasmic reticulum membrane] + diphosphate [endoplasmic reticulum membrane] | several | - | FAA4 | -
fatty-acid--CoA ligase (tetradecanoate), ER membrane (No2) | 0.0095785 prot_P30624 [cytoplasm] + pmet_r_2195 [endoplasmic reticulum membrane] => myristoyl-CoA [endoplasmic reticulum membrane] + AMP [endoplasmic reticulum membrane] + diphosphate [endoplasmic reticulum membrane] | several | - | FAA1 | -
fatty-acid--CoA ligase (tetradecanoate), ER membrane (reversible) (No2) | 0.00079271 prot_P30624 [cytoplasm] + pmet_r_2195_REV [endoplasmic reticulum membrane] => coenzyme A [endoplasmic reticulum membrane] + ATP [endoplasmic reticulum membrane] + myristate [endoplasmic reticulum membrane] | several | - | FAA1 | -
B-hydroxyacyl-CoA dehydratase (trans-tetradec-2-enoyl-CoA) (reversible) (No1) | H2O [endoplasmic reticulum membrane] + trans-tetradec-2-enoyl-CoA [endoplasmic reticulum membrane] + 2.9551e-10 prot_P40857 [cytoplasm] => (S)-3-hydroxytetradecanoyl-CoA [endoplasmic reticulum membrane] | several | - | PHS1 | -
fatty-acid--CoA ligase (dodecanoate), ER membrane (No1) | coenzyme A [endoplasmic reticulum membrane] + ATP [endoplasmic reticulum membrane] + laurate [endoplasmic reticulum membrane] + 0.0095785 prot_P30624 [cytoplasm] => lauroyl-CoA [endoplasmic reticulum membrane] + AMP [endoplasmic reticulum membrane] + diphosphate [endoplasmic reticulum membrane] | several | - | FAA1 | -
fatty-acid--CoA ligase (dodecanoate), ER membrane (reversible) (No1) | lauroyl-CoA [endoplasmic reticulum membrane] + AMP [endoplasmic reticulum membrane] + diphosphate [endoplasmic reticulum membrane] + 0.00079271 prot_P30624 [cytoplasm] => coenzyme A [endoplasmic reticulum membrane] + ATP [endoplasmic reticulum membrane] + laurate [endoplasmic reticulum membrane] | several | - | FAA1 | -
fatty-acid--CoA ligase (dodecanoate), lipid particle (No1) | coenzyme A [lipid particle] + ATP [lipid particle] + laurate [lipid particle] + 0.0095785 prot_P30624 [cytoplasm] => diphosphate [lipid particle] + AMP [lipid particle] + lauroyl-CoA [lipid particle] | several | - | FAA1 | -
fatty-acid--CoA ligase (dodecanoate), lipid particle (reversible) (No1) | diphosphate [lipid particle] + AMP [lipid particle] + lauroyl-CoA [lipid particle] + 0.00079271 prot_P30624 [cytoplasm] => coenzyme A [lipid particle] + ATP [lipid particle] + laurate [lipid particle] | several | - | FAA1 | -
fatty-acid--CoA ligase (tetradecanoate), lipid particle (arm) | coenzyme A + ATP + myristate => pmet_r_2201 | lipid particle | - | FAA4 or FAA1 | -
fatty-acid--CoA ligase (tetradecanoate), lipid particle (No1) | 0.0095785 prot_P47912 [cytoplasm] + pmet_r_2201 [lipid particle] => diphosphate [lipid particle] + AMP [lipid particle] + myristoyl-CoA [lipid particle] | several | - | FAA4 | -
fatty-acid--CoA ligase (tetradecanoate), lipid particle (reversible) (arm) | diphosphate + AMP + myristoyl-CoA => pmet_r_2201_REV | lipid particle | - | FAA4 or FAA1 | -
fatty-acid--CoA ligase (tetradecanoate), lipid particle (reversible) (No1) | 0.00079271 prot_P47912 [cytoplasm] + pmet_r_2201_REV [lipid particle] => coenzyme A [lipid particle] + ATP [lipid particle] + myristate [lipid particle] | several | - | FAA4 | -
fatty-acid--CoA ligase (tetradecanoate), lipid particle (reversible) (No2) | 0.00079271 prot_P30624 [cytoplasm] + pmet_r_2201_REV [lipid particle] => coenzyme A [lipid particle] + ATP [lipid particle] + myristate [lipid particle] | several | - | FAA1 | -
fatty-acid--CoA ligase (tetradecanoate), lipid particle (No2) | 0.0095785 prot_P30624 [cytoplasm] + pmet_r_2201 [lipid particle] => diphosphate [lipid particle] + AMP [lipid particle] + myristoyl-CoA [lipid particle] | several | - | FAA1 | -
fatty-acid--CoA ligase (hexadecanoate), lipid particle (arm) | coenzyme A + ATP + palmitate => pmet_r_2202 | lipid particle | - | FAA4 or FAA1 | -
fatty-acid--CoA ligase (hexadecanoate), lipid particle (No1) | 0.0095785 prot_P47912 [cytoplasm] + pmet_r_2202 [lipid particle] => diphosphate [lipid particle] + AMP [lipid particle] + palmitoyl-CoA [lipid particle] | several | - | FAA4 | -
fatty-acid--CoA ligase (hexadecanoate), lipid particle (reversible) (arm) | diphosphate + AMP + palmitoyl-CoA => pmet_r_2202_REV | lipid particle | - | FAA4 or FAA1 | -
fatty-acid--CoA ligase (hexadecanoate), lipid particle (reversible) (No1) | 0.00079271 prot_P47912 [cytoplasm] + pmet_r_2202_REV [lipid particle] => coenzyme A [lipid particle] + ATP [lipid particle] + palmitate [lipid particle] | several | - | FAA4 | -
fatty-acid--CoA ligase (hexadecanoate), lipid particle (reversible) (No2) | 0.00079271 prot_P30624 [cytoplasm] + pmet_r_2202_REV [lipid particle] => coenzyme A [lipid particle] + ATP [lipid particle] + palmitate [lipid particle] | several | - | FAA1 | -
fatty-acid--CoA ligase (hexadecanoate), lipid particle (No2) | 0.0095785 prot_P30624 [cytoplasm] + pmet_r_2202 [lipid particle] => diphosphate [lipid particle] + AMP [lipid particle] + palmitoyl-CoA [lipid particle] | several | - | FAA1 | -
fatty-acid--CoA ligase (hexadecenoate), lipid particle (arm) | coenzyme A + ATP + palmitoleate => pmet_r_2203 | lipid particle | - | FAA4 or FAA1 | -
fatty-acid--CoA ligase (hexadecenoate), lipid particle (No1) | 0.0095785 prot_P47912 [cytoplasm] + pmet_r_2203 [lipid particle] => diphosphate [lipid particle] + AMP [lipid particle] + palmitoleoyl-CoA(4-) [lipid particle] | several | - | FAA4 | -
fatty-acid--CoA ligase (hexadecenoate), lipid particle (reversible) (arm) | diphosphate + AMP + palmitoleoyl-CoA(4-) => pmet_r_2203_REV | lipid particle | - | FAA4 or FAA1 | -
fatty-acid--CoA ligase (hexadecenoate), lipid particle (reversible) (No1) | 0.00079271 prot_P47912 [cytoplasm] + pmet_r_2203_REV [lipid particle] => coenzyme A [lipid particle] + ATP [lipid particle] + palmitoleate [lipid particle] | several | - | FAA4 | -
fatty-acid--CoA ligase (hexadecenoate), lipid particle (reversible) (No2) | 0.00079271 prot_P30624 [cytoplasm] + pmet_r_2203_REV [lipid particle] => coenzyme A [lipid particle] + ATP [lipid particle] + palmitoleate [lipid particle] | several | - | FAA1 | -
fatty-acid--CoA ligase (hexadecenoate), lipid particle (No2) | 0.0095785 prot_P30624 [cytoplasm] + pmet_r_2203 [lipid particle] => diphosphate [lipid particle] + AMP [lipid particle] + palmitoleoyl-CoA(4-) [lipid particle] | several | - | FAA1 | -
fatty-acid--CoA ligase (octadecanoate), lipid particle (arm) | coenzyme A + ATP + stearate => pmet_r_2204 | lipid particle | - | FAA4 or FAA1 | -
fatty-acid--CoA ligase (octadecanoate), lipid particle (No1) | 0.0095785 prot_P47912 [cytoplasm] + pmet_r_2204 [lipid particle] => diphosphate [lipid particle] + AMP [lipid particle] + stearoyl-CoA [lipid particle] | several | - | FAA4 | -
fatty-acid--CoA ligase (octadecanoate), lipid particle (reversible) (arm) | diphosphate + AMP + stearoyl-CoA => pmet_r_2204_REV | lipid particle | - | FAA4 or FAA1 | -
fatty-acid--CoA ligase (octadecanoate), lipid particle (reversible) (No1) | 0.00079271 prot_P47912 [cytoplasm] + pmet_r_2204_REV [lipid particle] => coenzyme A [lipid particle] + ATP [lipid particle] + stearate [lipid particle] | several | - | FAA4 | -
fatty-acid--CoA ligase (octadecanoate), lipid particle (reversible) (No2) | 0.00079271 prot_P30624 [cytoplasm] + pmet_r_2204_REV [lipid particle] => coenzyme A [lipid particle] + ATP [lipid particle] + stearate [lipid particle] | several | - | FAA1 | -
fatty-acid--CoA ligase (octadecanoate), lipid particle (No2) | 0.0095785 prot_P30624 [cytoplasm] + pmet_r_2204 [lipid particle] => diphosphate [lipid particle] + AMP [lipid particle] + stearoyl-CoA [lipid particle] | several | - | FAA1 | -
fatty-acid--CoA ligase (octadecenoate), lipid particle (arm) | coenzyme A + ATP + oleate => pmet_r_2205 | lipid particle | - | FAA4 or FAA1 | -
fatty-acid--CoA ligase (octadecenoate), lipid particle (No1) | 0.0095785 prot_P47912 [cytoplasm] + pmet_r_2205 [lipid particle] => diphosphate [lipid particle] + AMP [lipid particle] + oleoyl-CoA [lipid particle] | several | - | FAA4 | -
fatty-acid--CoA ligase (octadecenoate), lipid particle (reversible) (arm) | diphosphate + AMP + oleoyl-CoA => pmet_r_2205_REV | lipid particle | - | FAA4 or FAA1 | -
fatty-acid--CoA ligase (octadecenoate), lipid particle (reversible) (No1) | 0.00079271 prot_P47912 [cytoplasm] + pmet_r_2205_REV [lipid particle] => coenzyme A [lipid particle] + ATP [lipid particle] + oleate [lipid particle] | several | - | FAA4 | -
fatty-acid--CoA ligase (octadecenoate), lipid particle (reversible) (No2) | 0.00079271 prot_P30624 [cytoplasm] + pmet_r_2205_REV [lipid particle] => coenzyme A [lipid particle] + ATP [lipid particle] + oleate [lipid particle] | several | - | FAA1 | -
fatty-acid--CoA ligase (octadecenoate), lipid particle (No2) | 0.0095785 prot_P30624 [cytoplasm] + pmet_r_2205 [lipid particle] => diphosphate [lipid particle] + AMP [lipid particle] + oleoyl-CoA [lipid particle] | several | - | FAA1 | -
fatty-acid--CoA ligase (hexadecenoate), peroxisome (No1) | ATP [peroxisome] + coenzyme A [peroxisome] + palmitoleate [peroxisome] + 0.0095785 prot_P39518 [cytoplasm] => AMP [peroxisome] + diphosphate [peroxisome] + palmitoleoyl-CoA(4-) [peroxisome] | several | - | FAA2 | -
acyl-CoA oxidase (palmitoleoyl-CoA) (No1) | 4 H+ [peroxisome] + oxygen [peroxisome] + palmitoleoyl-CoA(4-) [peroxisome] + 3.2337e-05 prot_P13711 [cytoplasm] => hydrogen peroxide [peroxisome] + trans-2,cis-9-hexadecadienoyl-CoA [peroxisome] | several | - | POX1 | -
fatty-acid--CoA ligase (hexadecenoate), peroxisome (reversible) (No1) | AMP [peroxisome] + diphosphate [peroxisome] + palmitoleoyl-CoA(4-) [peroxisome] + 0.00079271 prot_P39518 [cytoplasm] => ATP [peroxisome] + coenzyme A [peroxisome] + palmitoleate [peroxisome] | several | - | FAA2 | -
fatty-acid--CoA ligase (octadecenoate), peroxisome (No1) | ATP [peroxisome] + coenzyme A [peroxisome] + oleate [peroxisome] + 0.0095785 prot_P39518 [cytoplasm] => AMP [peroxisome] + diphosphate [peroxisome] + oleoyl-CoA [peroxisome] | several | - | FAA2 | -
acyl-CoA oxidase (oleoyl-CoA) (No1) | oleoyl-CoA [peroxisome] + oxygen [peroxisome] + 3.2337e-05 prot_P13711 [cytoplasm] => hydrogen peroxide [peroxisome] + trans-2,cis-9-octadecadienoyl-CoA [peroxisome] | several | - | POX1 | -
fatty-acid--CoA ligase (octadecenoate), peroxisome (reversible) (No1) | AMP [peroxisome] + diphosphate [peroxisome] + oleoyl-CoA [peroxisome] + 0.00079271 prot_P39518 [cytoplasm] => ATP [peroxisome] + coenzyme A [peroxisome] + oleate [peroxisome] | several | - | FAA2 | -
fatty-acid--CoA ligase (arachidate), cell envelope (No1) | ATP [cell envelope] + coenzyme A [cell envelope] + arachidate [cell envelope] + 0.0095785 prot_P39002 [cytoplasm] => AMP [cell envelope] + diphosphate [cell envelope] + icosanoyl-CoA [cell envelope] | several | - | FAA3 | -
fatty-acid--CoA ligase (arachidate), cell envelope (reversible) (No1) | AMP [cell envelope] + diphosphate [cell envelope] + icosanoyl-CoA [cell envelope] + 0.00079271 prot_P39002 [cytoplasm] => ATP [cell envelope] + coenzyme A [cell envelope] + arachidate [cell envelope] | several | - | FAA3 | -
fatty-acid--CoA ligase (behenate), cell envelope (No1) | ATP [cell envelope] + coenzyme A [cell envelope] + behenate [cell envelope] + 0.0095785 prot_P39002 [cytoplasm] => AMP [cell envelope] + diphosphate [cell envelope] + docosanoyl-CoA [cell envelope] | several | - | FAA3 | -
fatty-acid--CoA ligase (behenate), cell envelope (reversible) (No1) | AMP [cell envelope] + diphosphate [cell envelope] + docosanoyl-CoA [cell envelope] + 0.00079271 prot_P39002 [cytoplasm] => ATP [cell envelope] + coenzyme A [cell envelope] + behenate [cell envelope] | several | - | FAA3 | -
fatty-acid--CoA ligase (lignoceric acid), cell envelope (No1) | ATP [cell envelope] + coenzyme A [cell envelope] + lignoceric acid [cell envelope] + 0.0095785 prot_P39002 [cytoplasm] => AMP [cell envelope] + diphosphate [cell envelope] + tetracosanoyl-CoA [cell envelope] | several | - | FAA3 | -
fatty-acid--CoA ligase (lignoceric acid), cell envelope (reversible) (No1) | AMP [cell envelope] + diphosphate [cell envelope] + tetracosanoyl-CoA [cell envelope] + 0.00079271 prot_P39002 [cytoplasm] => ATP [cell envelope] + coenzyme A [cell envelope] + lignoceric acid [cell envelope] | several | - | FAA3 | -
fatty-acid--CoA ligase (cerotic acid), cell envelope (No1) | ATP [cell envelope] + coenzyme A [cell envelope] + cerotic acid [cell envelope] + 0.0095785 prot_P39002 [cytoplasm] => AMP [cell envelope] + diphosphate [cell envelope] + hexacosanoyl-CoA [cell envelope] | several | - | FAA3 | -
fatty-acid--CoA ligase (cerotic acid), cell envelope (reversible) (No1) | AMP [cell envelope] + diphosphate [cell envelope] + hexacosanoyl-CoA [cell envelope] + 0.00079271 prot_P39002 [cytoplasm] => ATP [cell envelope] + coenzyme A [cell envelope] + cerotic acid [cell envelope] | several | - | FAA3 | -
short-chain-fatty-acid-CoA ligase (propionate) (arm) | ATP + coenzyme A + propionate => pmet_r_4679 | peroxisome | - | FAA1 or FAA2 or FAA3 or FAA4 | -
short-chain-fatty-acid-CoA ligase (propionate) (No1) | 0.0095785 prot_P30624 [cytoplasm] + pmet_r_4679 [peroxisome] => AMP [peroxisome] + diphosphate [peroxisome] + propionyl-CoA [peroxisome] | several | - | FAA1 | -
short-chain-fatty-acid-CoA ligase (propionate) (reversible) (arm) | AMP + diphosphate + propionyl-CoA => pmet_r_4679_REV | peroxisome | - | FAA1 or FAA2 or FAA3 or FAA4 | -
short-chain-fatty-acid-CoA ligase (propionate) (reversible) (No1) | 0.00079271 prot_P30624 [cytoplasm] + pmet_r_4679_REV [peroxisome] => ATP [peroxisome] + coenzyme A [peroxisome] + propionate [peroxisome] | several | - | FAA1 | -
short-chain-fatty-acid-CoA ligase (propionate) (reversible) (No2) | 0.00079271 prot_P39518 [cytoplasm] + pmet_r_4679_REV [peroxisome] => ATP [peroxisome] + coenzyme A [peroxisome] + propionate [peroxisome] | several | - | FAA2 | -
short-chain-fatty-acid-CoA ligase (propionate) (reversible) (No3) | 0.00079271 prot_P39002 [cytoplasm] + pmet_r_4679_REV [peroxisome] => ATP [peroxisome] + coenzyme A [peroxisome] + propionate [peroxisome] | several | - | FAA3 | -
short-chain-fatty-acid-CoA ligase (propionate) (reversible) (No4) | 0.00079271 prot_P47912 [cytoplasm] + pmet_r_4679_REV [peroxisome] => ATP [peroxisome] + coenzyme A [peroxisome] + propionate [peroxisome] | several | - | FAA4 | -
short-chain-fatty-acid-CoA ligase (propionate) (No2) | 0.0095785 prot_P39518 [cytoplasm] + pmet_r_4679 [peroxisome] => AMP [peroxisome] + diphosphate [peroxisome] + propionyl-CoA [peroxisome] | several | - | FAA2 | -
short-chain-fatty-acid-CoA ligase (propionate) (No3) | 0.0095785 prot_P39002 [cytoplasm] + pmet_r_4679 [peroxisome] => AMP [peroxisome] + diphosphate [peroxisome] + propionyl-CoA [peroxisome] | several | - | FAA3 | -
short-chain-fatty-acid-CoA ligase (propionate) (No4) | 0.0095785 prot_P47912 [cytoplasm] + pmet_r_4679 [peroxisome] => AMP [peroxisome] + diphosphate [peroxisome] + propionyl-CoA [peroxisome] | several | - | FAA4 | -